Glycerolipid metabolism in Cervus elaphus hippelaphus

Class: Lipid metabolism. Proteins placed by automatic annotation (unreviewed entries).

Member: diacylglycerol kinase (ATP) (EC 2.7.1.107); alkylglycerol kinase (EC 2.7.1.93). Genes: Celaphus_00011735 (A0A212DFW4)
  a 1,2-diacyl-sn-glycerol + ATP = a 1,2-diacyl-sn-glycero-3-phosphate + ADP + H(+) [RHEA:10272]
  1,2-di-(9Z-octadecenoyl)-sn-glycerol + ATP = 1,2-di-(9Z-octadecenoyl)-sn-glycero-3-phosphate + ADP + H(+) [RHEA:40327]
  1-octadecanoyl-2-(5Z,8Z,11Z,14Z-eicosatetraenoyl)-sn-glycerol + ATP = 1-octadecanoyl-2-(5Z,8Z,11Z,14Z-eicosatetraenoyl)-sn-glycero-3-phosphate + ADP + H(+) [RHEA:40323]
  1,2-didecanoyl-sn-glycerol + ATP = 1,2-didecanoyl-sn-glycero-3-phosphate + ADP + H(+) [RHEA:43428]
  a 1-O-alkyl-sn-glycerol + ATP = a 1-O-alkyl-sn-glycero-3-phosphate + ADP + H(+) [RHEA:16937]
  1-O-alkyl-2-acyl-sn-glycerol + ATP = 1-O-alkyl-2-acyl-sn-glycero-3-phosphate + ADP + H(+) [RHEA:44072]
  1-O-hexadecyl-sn-glycerol + ATP = 1-O-hexadecyl-sn-glycero-3-phosphate + ADP + H(+) [RHEA:41672]
  1-O-hexadecyl-2-acetyl-sn-glycerol + ATP = 1-O-hexadecyl-2-acetyl-sn-glycero-3-phosphate + ADP + H(+) [RHEA:41676]
  1-O-hexadecyl-2-(5Z,8Z,11Z,14Z-eicosatetraenoyl)-sn-glycerol + ATP = 1-O-hexadecyl-2-(5Z,8Z,11Z,14Z-eicosatetraenoyl)-sn-glycero-3-phosphate + ADP + H(+) [RHEA:40403]
  1-hexadecanoyl-2-(9Z-octadecenoyl)-sn-glycerol + ATP = 1-hexadecanoyl-2-(9Z-octadecenoyl)-sn-glycero-3-phosphate + ADP + H(+) [RHEA:43416]
  1-O-hexadecyl-2-(9Z-octadecenoyl)-sn-glycerol + ATP = 1-O-hexadecyl-2-(9Z-octadecenoyl)-sn-glycero-3-phosphate + ADP + H(+) [RHEA:40407]
  1,2-dihexadecanoyl-sn-glycerol + ATP = 1,2-dihexadecanoyl-sn-glycero-3-phosphate + ADP + H(+) [RHEA:63324]
  2-(9Z-octadecenoyl)-glycerol + ATP = 2-(9Z-octadecenoyl)-sn-glycero-3-phosphate + ADP + H(+) [RHEA:63328]
Member. Genes: Celaphus_00002789 (A0A212CGX9)
  1,2-di-(9Z-octadecenoyl)-sn-glycerol + ATP = 1,2-di-(9Z-octadecenoyl)-sn-glycero-3-phosphate + ADP + H(+) [RHEA:40327]
Member: diacylglycerol kinase (ATP) (EC 2.7.1.107). Genes: Celaphus_00000609 (A0A212DAA0)
  1,2-di-(9Z-octadecenoyl)-sn-glycerol + ATP = 1,2-di-(9Z-octadecenoyl)-sn-glycero-3-phosphate + ADP + H(+) [RHEA:40327]
  a 1,2-diacyl-sn-glycerol + ATP = a 1,2-diacyl-sn-glycero-3-phosphate + ADP + H(+) [RHEA:10272]
  1-octadecanoyl-2-(9Z,12Z)-octadecadienoyl-sn-glycerol + ATP = 1-octadecanoyl-2-(9Z,12Z-octadecadienoyl)-sn-glycero-3-phosphate + ADP + H(+) [RHEA:40339]
  1,2-di-(5Z,8Z,11Z,14Z)-eicosatetraenoyl-sn-glycerol + ATP = 1,2-di-(5Z,8Z,11Z,14Z)-eicosatetraenoyl-sn-glycero-3-phosphate + ADP + H(+) [RHEA:40351]
  1-eicosanoyl-2-(5Z,8Z,11Z,14Z)-eicosatetraenoyl-sn-glycerol + ATP = 1-eicosanoyl-2-(5Z,8Z,11Z,14Z)-eicosatetraenoyl-sn-glycero-3-phosphate + ADP + H(+) [RHEA:40331]
  1-hexadecanoyl-2-(5Z,8Z,11Z,14Z-eicosatetraenoyl)-sn-glycerol + ATP = 1-hexadecanoyl-2-(5Z,8Z,11Z,14Z-eicosatetraenoyl)-sn-glycero-3-phosphate + ADP + H(+) [RHEA:40335]
  1,2-di-(9Z,12Z-octadecadienoyl)-sn-glycerol + ATP = 1,2-di-(9Z,12Z-octadecadienoyl)-sn-glycero-3-phosphate + ADP + H(+) [RHEA:40355]
Other members. Genes: Celaphus_00012317 (A0A212CKF6)
